# O-Antigen nucleotide sugar biosynthesis - Cellulosilyticum sp. WCF-2
KEGG pathway cew00541
Organism: Cellulosilyticum sp. WCF-2 (Prokaryotes > Bacteria > Clostridia > Cellulosilyticum)
Projected from a reference pathway through KEGG orthologs, so not all of it need apply to this organism.
Class: Metabolism > Glycan biosynthesis and metabolism

[dTDP-L-Rha biosynthesis, Glc-1P => dTDP-L-Rha (module M00793, complete in this genome)]
1) D-Glucose 1-phosphate => dTDP-glucose. dTTP + D-Glucose 1-phosphate <=> Diphosphate + dTDP-glucose (R02328, EC 2.7.7.24). Catalysed by glucose-1-phosphate thymidylyltransferase: rfbA (EKH84_00460).
2) dTDP-glucose => dTDP-4-oxo-6-deoxy-D-glucose. dTDP-glucose <=> dTDP-4-oxo-6-deoxy-D-glucose + H2O (R06513, EC 4.2.1.46). Catalysed by dTDP-glucose 4,6-dehydratase: rfbB (EKH84_00430).
3) dTDP-4-oxo-6-deoxy-D-glucose <=> dTDP-4-dehydro-beta-L-rhamnose (R06514, EC 5.1.3.13). Catalysed by dTDP-4-dehydrorhamnose 3,5-epimerase: rfbC (EKH84_00450).
4) dTDP-4-dehydro-beta-L-rhamnose => dTDP-L-rhamnose. dTDP-L-rhamnose + NADP+ <=> dTDP-4-dehydro-beta-L-rhamnose + NADPH + H+ (R02777, EC 1.1.1.133). Catalysed by dTDP-4-dehydrorhamnose reductase: rfbD (EKH84_00455).

[GDP-D-Rha biosynthesis, GDP-Man => GDP-D-Rha (module M01018, complete in this genome)]
1) GDP-mannose => GDP-4-dehydro-6-deoxy-D-mannose. GDP-mannose <=> GDP-4-dehydro-6-deoxy-D-mannose + H2O (R00888, EC 4.2.1.47). Catalysed by GDPmannose 4,6-dehydratase: gmd (EKH84_00480).
2) GDP-4-dehydro-6-deoxy-D-mannose => GDP-6-deoxy-D-mannose. GDP-6-deoxy-D-mannose + NAD+ <=> GDP-4-dehydro-6-deoxy-D-mannose + NADH + H+ (R03397, EC 1.1.1.281). Catalysed by GDP-4-dehydro-6-deoxy-D-mannose reductase: EKH84_00475. Alternatively: GDP-6-deoxy-D-mannose + NADP+ <=> GDP-4-dehydro-6-deoxy-D-mannose + NADPH + H+ (R03399, EC 1.1.1.281). Catalysed by GDP-4-dehydro-6-deoxy-D-mannose reductase: EKH84_00475.

[CDP-Abe biosynthesis, Glc-1P => CDP-Abe (module M01030, partly present)]
1) D-Glucose 1-phosphate <=> CDP-glucose. CTP + D-Glucose 1-phosphate <=> Diphosphate + CDP-glucose (R00956, EC 2.7.7.33). Catalysed by glucose-1-phosphate cytidylyltransferase: rfbF (EKH84_21425).
2) CDP-glucose => CDP-4-dehydro-6-deoxy-D-glucose. CDP-glucose <=> CDP-4-dehydro-6-deoxy-D-glucose + H2O (R02426, EC 4.2.1.45). Catalysed by CDP-glucose 4,6-dehydratase: rfbG (EKH84_21375).
3) CDP-4-dehydro-6-deoxy-D-glucose => CDP-4-dehydro-3,6-dideoxy-D-glucose. CDP-4-dehydro-3,6-dideoxy-D-glucose + NAD+ + H2O <=> CDP-4-dehydro-6-deoxy-D-glucose + NADH + H+ (R03391, EC 1.17.1.1). Catalysed by CDP-4-dehydro-6-deoxyglucose reductase, E1: rfbH (EKH84_21420). Alternatively: CDP-4-dehydro-3,6-dideoxy-D-glucose + NADP+ + H2O <=> CDP-4-dehydro-6-deoxy-D-glucose + NADPH + H+ (R03392, EC 1.17.1.1). Catalysed by CDP-4-dehydro-6-deoxyglucose reductase, E1: rfbH.
4) CDP-4-dehydro-3,6-dideoxy-D-glucose => CDP-abequose. Reaction R08711. No gene is listed for this step.

[CMP-Pse5Ac7Ac biosynthesis, UDP-GlcNAc => CMP-Pse5Ac7Ac (module M01007, partly present)]
1) UDP-N-acetyl-alpha-D-glucosamine => UDP-2-acetamido-2,6-dideoxy-beta-L-arabino-hexos-4-ulose. UDP-N-acetyl-alpha-D-glucosamine <=> UDP-2-acetamido-2,6-dideoxy-beta-L-arabino-hexos-4-ulose + H2O (R09697, EC 4.2.1.115). Catalysed by UDP-N-acetylglucosamine 4,6-dehydratase: pseB (EKH84_21415).
2) UDP-2-acetamido-2,6-dideoxy-beta-L-arabino-hexos-4-ulose => UDP-4-amino-4,6-dideoxy-N-acetyl-beta-L-altrosamine. Reaction R09825. No gene is listed for this step.
3) UDP-4-amino-4,6-dideoxy-N-acetyl-beta-L-altrosamine => UDP-2,4-bis(acetamido)-2,4,6-trideoxy-beta-L-altropyranose. Reaction R09842. No gene is listed for this step.
4) UDP-2,4-bis(acetamido)-2,4,6-trideoxy-beta-L-altropyranose => 2,4-Bis(acetamido)-2,4,6-trideoxy-beta-L-altropyranose. UDP-2,4-bis(acetamido)-2,4,6-trideoxy-beta-L-altropyranose + H2O <=> 2,4-Bis(acetamido)-2,4,6-trideoxy-beta-L-altropyranose + UDP (R09834, EC 3.6.1.57). Catalysed by UDP-2,4-diacetamido-2,4,6-trideoxy-beta-L-altropyranose hydrolase: pseG (EKH84_21380).
5) 2,4-Bis(acetamido)-2,4,6-trideoxy-beta-L-altropyranose => Pseudaminic acid. 2,4-Bis(acetamido)-2,4,6-trideoxy-beta-L-altropyranose + Phosphoenolpyruvate + H2O <=> Pseudaminic acid + Orthophosphate (R09841, EC 2.5.1.97). Catalysed by pseudaminic acid synthase: pseI (EKH84_21385).
6) Pseudaminic acid => CMP-pseudaminic acid. Reaction R09843. No gene is listed for this step.

[Further reactions]
UDP-N-acetyl-alpha-D-glucosamine <=> UDP-N-acetyl-D-mannosamine (R00420, EC 5.1.3.14). Catalysed by UDP-N-acetylglucosamine 2-epimerase (non-hydrolysing): EKH84_21690.
D-Mannose 1-phosphate <=> GDP-mannose. GTP + D-Mannose 1-phosphate <=> Diphosphate + GDP-mannose (R00885, EC 2.7.7.13). Catalysed by mannose-1-phosphate guanylyltransferase: EKH84_00485.
D-Glucose 1-phosphate <=> UDP-glucose. UTP + D-Glucose 1-phosphate <=> Diphosphate + UDP-glucose (R00289, EC 2.7.7.9). Catalysed by UTP--glucose-1-phosphate uridylyltransferase: galU (EKH84_00525).
N-Acetyl-alpha-D-glucosamine 1-phosphate => UDP-N-acetyl-alpha-D-glucosamine. UTP + N-Acetyl-alpha-D-glucosamine 1-phosphate <=> Diphosphate + UDP-N-acetyl-alpha-D-glucosamine (R00416, EC 2.7.7.23). Catalysed by bifunctional UDP-N-acetylglucosamine pyrophosphorylase / glucosamine-1-phosphate N-acetyltransferase: glmU (EKH84_08245).

[Other genes on the map]
EKH84_06110: SDR family NAD(P)-dependent oxidoreductase [K01784; EC 5.1.3.2]
galE (EKH84_17730): UDP-glucose 4-epimerase GalE [K01784; EC 5.1.3.2]
EKH84_20030: class I mannose-6-phosphate isomerase [K01809; EC 5.3.1.8]

[Modules complete in this genome]
dTDP-L-Rha biosynthesis, Glc-1P => dTDP-L-Rha (M00793)
GDP-D-Rha biosynthesis, GDP-Man => GDP-D-Rha (M01018)
